Pyruvate metabolism - Pandoraea norimbergensis
KEGG pathway pnr00620
Organism: Pandoraea norimbergensis (Prokaryotes > Bacteria > Betaproteobacteria > Pandoraea)
Projected from a reference pathway through KEGG orthologs, so not all of it need apply to this organism.
Class: Metabolism > Carbohydrate metabolism

[Pyruvate oxidation, pyruvate => acetyl-CoA (module M00307, complete in this genome)]
1. Pyruvate + Thiamin diphosphate => 2-(alpha-Hydroxyethyl)thiamine diphosphate. Pyruvate + Thiamin diphosphate <=> 2-(alpha-Hydroxyethyl)thiamine diphosphate + CO2 (R00014, EC 1.2.4.1). Catalysed by pyruvate dehydrogenase E1 component: AT302_08395, AT302_23890.
2. 2-(alpha-Hydroxyethyl)thiamine diphosphate + Enzyme N6-(lipoyl)lysine <=> [Dihydrolipoyllysine-residue acetyltransferase] S-acetyldihydrolipoyllysine + Thiamin diphosphate (R03270, EC 1.2.4.1). Catalysed by pyruvate dehydrogenase E1 component: AT302_08395, AT302_23890.
3. [Dihydrolipoyllysine-residue acetyltransferase] S-acetyldihydrolipoyllysine <=> Acetyl-CoA + Enzyme N6-(dihydrolipoyl)lysine. Acetyl-CoA + Enzyme N6-(dihydrolipoyl)lysine <=> CoA + [Dihydrolipoyllysine-residue acetyltransferase] S-acetyldihydrolipoyllysine (R02569, EC 2.3.1.12). Catalysed by pyruvate dehydrogenase E2 component (dihydrolipoyllysine-residue acetyltransferase): AT302_23885.
- Alternative to steps 1-3: Pyruvate => Acetyl-CoA. Pyruvate + CoA + NAD+ <=> Acetyl-CoA + CO2 + NADH + H+ (R00209, EC 1.2.1.104). Catalysed by pyruvate dehydrogenase E1 component: AT302_08395, AT302_23890; dihydrolipoyl dehydrogenase: AT302_17570, AT302_23875; pyruvate dehydrogenase E2 component (dihydrolipoyllysine-residue acetyltransferase): AT302_23885.
4. Enzyme N6-(dihydrolipoyl)lysine <=> Enzyme N6-(lipoyl)lysine. Enzyme N6-(dihydrolipoyl)lysine + NAD+ <=> Enzyme N6-(lipoyl)lysine + NADH + H+ (R07618, EC 1.8.1.4). Catalysed by dihydrolipoyl dehydrogenase: AT302_17570, AT302_23875.

[CAM (Crassulacean acid metabolism), dark (module M00168, complete in this genome)]
1. Phosphoenolpyruvate + CO2 => Oxaloacetate. Orthophosphate + Oxaloacetate <=> H2O + Phosphoenolpyruvate + CO2 (R00345, EC 4.1.1.31). Catalysed by phosphoenolpyruvate carboxylase: AT302_00525.
2. Oxaloacetate <=> (S)-Malate. (S)-Malate + NAD+ <=> Oxaloacetate + NADH + H+ (R00342, EC 1.1.1.37). Catalysed by malate dehydrogenase: AT302_24445.

[Further reactions]
- (S)-Malate <=> Pyruvate + CO2. (S)-Malate + NADP+ <=> Pyruvate + CO2 + NADPH + H+ (R00216, EC 1.1.1.40). Catalysed by malate dehydrogenase (oxaloacetate-decarboxylating)(NADP+): AT302_02530, AT302_04940, AT302_06815.
- Acetyl-CoA <=> Acetyl phosphate. Acetyl-CoA + Orthophosphate <=> CoA + Acetyl phosphate (R00230, EC 2.3.1.8). Catalysed by phosphate acetyltransferase: AT302_12310.
- Pyruvate <=> Phosphoenolpyruvate. ATP + Pyruvate + H2O <=> AMP + Phosphoenolpyruvate + Orthophosphate (R00199, EC 2.7.9.2). Catalysed by pyruvate, water dikinase: AT302_22235.
- Phosphoenolpyruvate => Pyruvate. ATP + Pyruvate <=> ADP + Phosphoenolpyruvate (R00200, EC 2.7.1.40). Catalysed by pyruvate kinase: AT302_14010.
- Acetyl phosphate => Acetate. Acetyl phosphate + H2O <=> Acetate + Orthophosphate (R00317, EC 3.6.1.7). Catalysed by acylphosphatase: AT302_18480, AT302_05675.
- Acetate <=> Acetyl adenylate. ATP + Acetate <=> Diphosphate + Acetyl adenylate (R00316, EC 6.2.1.1). Catalysed by acetyl-CoA synthetase: AT302_16795, AT302_17500, AT302_13210, AT302_26415.
- Acetyl adenylate <=> Acetyl-CoA. Acetyl adenylate + CoA <=> AMP + Acetyl-CoA (R00236, EC 6.2.1.1). Catalysed by acetyl-CoA synthetase: AT302_16795, AT302_17500, AT302_13210, AT302_26415.
- Acetyl-CoA => Acetoacetyl-CoA. 2 Acetyl-CoA <=> CoA + Acetoacetyl-CoA (R00238, EC 2.3.1.9). Catalysed by acetyl-CoA C-acetyltransferase: AT302_10255, AT302_18240, AT302_17750, AT302_17775, AT302_02130.
- Acetyl-CoA => (S)-Malate. (S)-Malate + CoA <=> Acetyl-CoA + H2O + Glyoxylate (R00472, EC 2.3.3.9). Catalysed by malate synthase: AT302_08510, AT302_22465.
- Acetate <=> Acetyl-CoA. Succinyl-CoA + Acetate <=> Acetyl-CoA + Succinate (R10343, EC 2.8.3.18). Catalysed by succinyl-CoA:acetate CoA-transferase: AT302_16205.
- Acetyl-CoA => Malonyl-CoA. ATP + Acetyl-CoA + HCO3- <=> ADP + Orthophosphate + Malonyl-CoA (R00742, EC 6.4.1.2). Catalysed by acetyl-CoA carboxylase, biotin carboxylase subunit: AT302_05030; acetyl-CoA carboxylase carboxyl transferase subunit alpha: AT302_24200; acetyl-CoA carboxylase carboxyl transferase subunit beta: AT302_24350; acetyl-CoA carboxylase biotin carboxyl carrier protein: AT302_05025.
- Acetyl-CoA => alpha-Isopropylmalate. alpha-Isopropylmalate + CoA <=> Acetyl-CoA + 3-Methyl-2-oxobutanoic acid + H2O (R01213, EC 2.3.3.13). Catalysed by 2-isopropylmalate synthase: AT302_12090, AT302_17020.
- (R)-Lactate => Pyruvate. (R)-Lactate + 2 Ferricytochrome c <=> Pyruvate + 2 Ferrocytochrome c + 2 H+ (R00197, EC 1.1.2.4). Catalysed by D-lactate dehydrogenase (cytochrome): AT302_03205.
- Phosphoenolpyruvate => Pyruvate. Nucleoside triphosphate + Pyruvate <=> NDP + Phosphoenolpyruvate (R02320, EC 2.7.1.40). Catalysed by pyruvate kinase: AT302_14010.
- Oxaloacetate <=> Phosphoenolpyruvate. GTP + Oxaloacetate <=> GDP + Phosphoenolpyruvate + CO2 (R00431, EC 4.1.1.32). Catalysed by phosphoenolpyruvate carboxykinase (GTP): AT302_08840.
- Oxaloacetate <=> Phosphoenolpyruvate. ITP + Oxaloacetate <=> IDP + Phosphoenolpyruvate + CO2 (R00726, EC 4.1.1.32). Catalysed by phosphoenolpyruvate carboxykinase (GTP): AT302_08840.
- (S)-Malate <=> Fumarate. (S)-Malate <=> Fumarate + H2O (R01082, EC 4.2.1.2). Catalysed by fumarate hydratase, class I: AT302_13195; fumarate hydratase, class II: AT302_07870.
- (S)-Malate <=> Oxaloacetate. (S)-Malate + FAD <=> Oxaloacetate + FADH2 (R01257, EC 1.1.5.4). Catalysed by malate dehydrogenase (quinone): AT302_20685.
- (S)-Lactate => Pyruvate. (S)-Lactate + 2 Ferricytochrome c <=> Pyruvate + 2 Ferrocytochrome c + 2 H+ (R00196, EC 1.1.2.3). Catalysed by L-lactate dehydrogenase (cytochrome): lldD (AT302_14385).
- (S)-Lactate <=> Pyruvate. (S)-Lactate + NAD+ <=> Pyruvate + NADH + H+ (R00703, EC 1.1.1.27). Catalysed by L-lactate dehydrogenase: AT302_21760.
- Acetaldehyde <=> Acetyl-CoA. Acetaldehyde + CoA + NAD+ <=> Acetyl-CoA + NADH + H+ (R00228, EC 1.2.1.10). Catalysed by acetaldehyde dehydrogenase: AT302_26560.
- Acetaldehyde <=> Acetate. Acetaldehyde + NAD+ + H2O <=> Acetate + NADH + H+ (R00710, EC 1.2.1.3). Catalysed by aldehyde dehydrogenase (NAD+): AT302_21935, AT302_01220, AT302_00475, AT302_14985.
- Acetaldehyde <=> Acetate. Acetaldehyde + NADP+ + H2O <=> Acetate + NADPH + H+ (R00711, EC 1.2.1.-). Catalysed by aldehyde dehydrogenase: AT302_05865.
- Ethanol <=> Acetaldehyde. Ethanol + NAD+ <=> Acetaldehyde + NADH + H+ (R00754, EC 1.1.1.1). Catalysed by S-(hydroxymethyl)glutathione dehydrogenase / alcohol dehydrogenase: AT302_04050; alcohol dehydrogenase: AT302_05870.
- (R)-S-Lactoylglutathione => (R)-Lactate. (R)-S-Lactoylglutathione + H2O <=> Glutathione + (R)-Lactate (R01736, EC 3.1.2.6). Catalysed by hydroxyacylglutathione hydrolase: AT302_15515, AT302_07205, AT302_13100.
- (R)-Lactaldehyde <=> Methylglyoxal. (R)-Lactaldehyde + NAD+ <=> Methylglyoxal + NADH + H+ (R02527, EC 1.1.1.79). Catalysed by glyoxylate/hydroxypyruvate reductase: AT302_13300, AT302_10145, AT302_11695.
- (R)-S-Lactoylglutathione <=> Methylglyoxal. (R)-S-Lactoylglutathione <=> Glutathione + Methylglyoxal (R02530, EC 4.4.1.5). Catalysed by lactoylglutathione lyase: AT302_04760.
- Ethanol => Acetaldehyde. Ethanol + Ubiquinone <=> Acetaldehyde + Ubiquinol (R09479, EC 1.1.5.5). Catalysed by alcohol dehydrogenase (quinone), cytochrome c subunit: AT302_25430.

[Other genes on the map]
- AT302_12870: bifunctional glyoxylate/hydroxypyruvate reductase B [K00090; EC 1.1.1.79, 1.1.1.81, 1.1.1.215]
- AT302_03790: D-glycerate dehydrogenase [K00090; EC 1.1.1.79, 1.1.1.81, 1.1.1.215]

[Modules complete in this genome]
- CAM (Crassulacean acid metabolism), dark (M00168)
- Pyruvate oxidation, pyruvate => acetyl-CoA (M00307)
